Organism: Beta vulgaris subsp. vulgaris
Source: MapMan bin assignment (MapMan store resource 534)

Genes assigned to this bin (1):
- bv6_131530_fued

MapMan bin: Protein biosynthesis > organelle machinery > mitochondrial ribosome biogenesis > small ribosomal subunit proteome > component bS16m
Identifier: 17.6.1.3.15
Parent bin: Protein biosynthesis > organelle machinery > mitochondrial ribosome biogenesis > small ribosomal subunit proteome
